EMBL GEMs Ralstonia mannitolilytica SN82F48: Alternate Carbon Metabolism
Organism: Ralstonia mannitolilytica SN82F48
105 reactions and 94 genes.
The model file names no subsystems; reactions are grouped by the subsystem or pathway that their identifiers have in BiGG, VMH, KEGG or MetaCyc, so a group may be only a fragment of its pathway.

- H+ + NADH + 2-Dehydro-D-gluconate → D-Gluconate + NAD+ in the cytosol. 2-dehydro-D-gluconate reductase (NADH), encoded by TK49_RS08395.
- 5-Dehydro-D-gluconate + H+ + NADPH ⇌ D-Gluconate + NADP+ in the cytosol. 5-dehydro-D-gluconate reductase (EC 1.1.1.69), encoded by xylB or TK49_RS11430.
- ATP + D-Gluconate → 6-Phospho-D-gluconate + ADP + H+ in the cytosol. Gluconokinase (EC 2.7.1.12), encoded by TK49_RS05275.
- H+ + NADPH + 2-Dehydro-D-gluconate → D-Gluconate + NADP+ in the cytosol. 2-dehydro-D-gluconate reductase (NADPH) (EC 1.1.1.215), encoded by TK49_RS08395.
- H2O + 2-Hydroxyhepta-2-4-dienedioate → 2,4-Dihydroxyhept-2-enedioate in the cytosol. 2hh24dd hydratase, encoded by hpaH.
- 2,4-Dihydroxyhept-2-enedioate → Pyruvate + Succinic semialdehyde in the cytosol. 2,4-dihydroxyhept-2-ene-1,7-dioic acid aldolase (EC 4.1.2.52), encoded by hpaI.
- 2-Dehydro-3-deoxy-D-galactonate 6-phosphate ⇌ Glyceraldehyde 3-phosphate + Pyruvate in the cytosol. 2-dehydro-3-deoxy-6-phosphogalactonate aldolase (EC 4.1.2.55), encoded by TK49_RS06665.
- Methylisocitrate ⇌ Pyruvate + Succinate in the cytosol. Methylisocitrate lyase (EC 4.1.3.30), encoded by prpB.
- Succinyl-CoA + 3-Methylbutanoic acid ⇌ Succinate + Isovaleryl-CoA in the cytosol. 3-oxoacid CoA-transferase (Succinyl-CoA: 3-methylbutanoate), no gene assigned.
- 4-Methyl-2-oxopentanoate + CoA + Ferredoxin (oxidized form 4:2) ⇌ CO2 + H+ + Isovaleryl-CoA + Ferredoxin (reduced form 4:2) in the cytosol. 4-methyl-2-oxopentaoate dehydrogenase (ferredoxin), no gene assigned.
- (S)-3-Methyl-2-oxopentanoate + CoA + Ferredoxin (oxidized form 4:2) ⇌ CO2 + H+ + 2-Methylbutanoyl-CoA + Ferredoxin (reduced form 4:2) in the cytosol. 3-methyl-2-oxopentanoate dehydrogenase (ferredoxin), no gene assigned.
- 3-hydroxycinnamic acid + H+ + NADH + O2 → 2,3-dihydroxicinnamic acid + H2O + NAD+ in the cytosol. 3-hydroxycinnamate hydroxylase (EC 1.14.13.127), encoded by TK49_RS12790.
- 2,3-dihydroxicinnamic acid + O2 → H+ + 2-hydroxy-6-ketononatrienedioate in the cytosol. 2,3-dihydroxycinnamate 1,2-dioxygenase (EC 1.13.11.16), no gene assigned.
- H2O + 2-hydroxy-6-ketononatrienedioate → Fumarate + H+ + 2-Oxopent-4-enoate in the cytosol. 2-hydroxy-6-ketononotrienedioate hydrolase (EC 3.7.1.14), encoded by TK49_RS01325.
- H2O + 2-Oxopent-4-enoate → 4-Hydroxy-2-oxopentanoate in the cytosol. 2-oxopent-4-enoate hydratase (EC 4.2.1.80), encoded by hpaH.
- 4-Hydroxy-2-oxopentanoate → Acetaldehyde + Pyruvate in the cytosol. 4-hydroxy-2-oxopentanoate aldolase (EC 4.1.3.39), no gene assigned.
- Acetaldehyde + H2O + NAD+ → Acetate + 2 H+ + NADH in the cytosol. Aldehyde dehydrogenase (acetaldehyde, NAD) (EC 1.2.1.5), encoded by TK49_RS17085 or WP_045785528.1 or TK49_RS12875 or exaC or TK49_RS15030 or (WP_045785528.1 and TK49_RS11790).
- Acetaldehyde + H2O + NADP+ → Acetate + 2 H+ + NADPH in the cytosol. Aldehyde dehydrogenase (acetaldehyde, NADP) (EC 1.2.1.5), encoded by TK49_RS17085.
- 3-(3-hydroxy-phenyl)propionate + H+ + NADH + O2 → 3-(2,3-Dihydroxyphenyl)propanoate + H2O + NAD+ in the cytosol. 3-(3-hydroxy-phenyl)propionate hydroxylase (EC 1.14.13.127), encoded by TK49_RS12790.
- 3-(2,3-Dihydroxyphenyl)propanoate + O2 → H+ + 2-Hydroxy-6-oxonona-2,4-diene-1,9-dioate in the cytosol. 2,3-dihydroxypheylpropionate 1,2-dioxygenase (EC 1.13.11.16), no gene assigned.
- H2O + 2-Hydroxy-6-oxonona-2,4-diene-1,9-dioate → H+ + 2-Oxopent-4-enoate + Succinate in the cytosol. 2-hydroxy-6-ketonona-2,4-dienedioic acid hydrolase (EC 3.7.1.14), encoded by TK49_RS01325.
- D-Ribulose 5-phosphate ⇌ D-Arabinose 5-phosphate in the cytosol. Arabinose-5-phosphate isomerase (EC 5.3.1.13), encoded by TK49_RS05120.
- N-acetylmuramate 6-phosphate + H2O → N-Acetyl-D-glucosamine 6-phosphate + D-Lactate in the cytosol. N-acetylmuramate 6-phosphate hydrolase (EC 4.2.1.126), no gene assigned.
- Methanol + NAD+ ⇌ Formaldehyde + H+ + NADH in the cytosol. Alcohol dehydrogenase (methanol) (EC 1.1.1.244), encoded by TK49_RS11470.
- D-Glyceraldehyde + H+ + NADH ⇌ Glycerol + NAD+ in the cytosol. Alcohol dehydrogenase (glycerol) (EC 1.1.1.72), encoded by TK49_RS07185 or TK49_RS11470.
- ATP + Glycerol → ADP + Glycerol 3-phosphate + H+ in the cytosol. Glycerol kinase (EC 2.7.1.30), encoded by glpK.
- Glycerol 3-phosphate + NADP+ ⇌ Dihydroxyacetone phosphate + H+ + NADPH in the cytosol. Glycerol-3-phosphate dehydrogenase (NADP) (EC 1.1.1.94), encoded by TK49_RS04815.
- Dihydroxyacetone phosphate + H2O → Dihydroxyacetone + Phosphate in the cytosol. Alkaline phosphatase (EC 3.1.3.2), encoded by TK49_RS03045 or TK49_RS03050.
- NAD+ + Butanol ⇌ Butanal + H+ + NADH in the cytosol. Alcohol dehydrogenase (butanol) (EC 1.1.1, 1.1.1.-), encoded by TK49_RS11470.
- Butanal + H2O + NAD+ → Butyrate (n-C4:0) + 2 H+ + NADH in the cytosol. Aldehyde dehydrogenase (butanal, NAD), encoded by TK49_RS17085.
- H2O + NADP+ + Propanal → 2 H+ + NADPH + Propionate (n-C3:0) in the cytosol. Aldehyde dehydrogenase (propanal, NADP), encoded by TK49_RS17085.
- ATP + CoA + Propionate (n-C3:0) → ADP + Phosphate + Propanoyl-CoA in the cytosol. Acetate-CoA ligase (ADP-forming) (EC 6.2.1.13), encoded by prpE.
- H2O + Oxaloacetate + Propanoyl-CoA → 2-Methylcitrate + CoA + H+ in the cytosol. 2-methylcitrate synthase (EC 2.3.3.5), encoded by prpC.
- 2-Methylcitrate → Cis-2-Methylaconitate + H2O in the cytosol. 2-methylcitrate dehydratase (EC 4.2.1.79), no gene assigned.
- Cis-2-Methylaconitate + H2O ⇌ Methylisocitrate in the cytosol. 2-methylisocitrate dehydratase (EC 4.2.1.99), encoded by acnB or acnD or acnA.
- D Arabinose ⇌ D-Ribulose in the cytosol. L-fucose isomerase (EC 5.3.1.3), encoded by mutS.
- L-Arabinose ⇌ L-Ribulose in the cytosol. L-arabinose isomerase (EC 5.3.1.4), no gene assigned.
- ATP + L-Ribulose → ADP + H+ + L-Ribulose 5-phosphate in the cytosol. L-ribulokinase (L-ribulose) (EC 2.7.1.16), no gene assigned.
- L-Ribulose 5-phosphate ⇌ D-Xylulose 5-phosphate in the cytosol. L-ribulose-phosphate 4-epimerase (EC 5.1.3.4), encoded by TK49_RS16830 or TK49_RS21420.
- H2O + Cyclic diguanosine monophosphate → H+ + 5-Phosphoguanylyl(3->5)guanosine in the cytosol. 3,5-cyclic-nucleotide phosphodiesterase, encoded by nosR or TK49_RS20135 or TK49_RS21615 or WP_045220293.1 or TK49_RS05625 or ntrC or phoB or TK49_RS15785 or WP_052698628.1.
- 2-Dehydro-3-deoxy-D-gluconate + ATP → 2-Dehydro-3-deoxy-D-gluconate 6-phosphate + ADP + H+ in the cytosol. 2-dehydro-3-deoxygluconokinase (EC 2.7.1.45), encoded by TK49_RS08385.
- Formyl-CoA + Oxalate ⇌ Formate + Oxalyl-CoA in the cytosol. Formyl-CoA Transferase (EC 2.8.3.16), encoded by TK49_RS08645 or TK49_RS10090.
- ATP + D-Fructose 1-phosphate → ADP + D-Fructose 1,6-bisphosphate + H+ in the cytosol. Fructose-1-phosphate kinase (EC 2.7.1.56), encoded by pfkB.
- Glycerol 2-phosphate + H2O → Glycerol + Phosphate in the cytosol. Glycerol-2-phosphate phosphatase (EC 3.1.3.19), encoded by TK49_RS09885.
- D-Galactonate → 2-Dehydro-3-deoxy-D-galactonate + H2O in the cytosol. Galactonate dehydratase (EC 4.2.1.6), encoded by TK49_RS06665 or dgoD.
- 2-Dehydro-3-deoxy-D-galactonate + ATP → 2-Dehydro-3-deoxy-D-galactonate 6-phosphate + ADP + H+ in the cytosol. 2-dehydro-3-deoxygalactonokinase (EC 2.7.1.58), no gene assigned.
- H2O + Melibiose → D-Galactose + D-Glucose in the cytosol. A-galactosidase (melibiose) (EC 3.2.1.22), encoded by TK49_RS09645.
- ATP + D-Galactose ⇌ ADP + Alpha-D-Galactose 1-phosphate + H+ in the cytosol. Galactokinase (EC 2.7.1.6), no gene assigned.
- Alpha-D-Galactose 1-phosphate + UDPglucose ⇌ D-Glucose 1-phosphate + UDPgalactose in the cytosol. UDPglucose--hexose-1-phosphate uridylyltransferase (EC 2.7.7.12), no gene assigned.
- D-Glucose 1-phosphate ⇌ D-Glucose 6-phosphate in the cytosol. Phosphoglucomutase (EC 5.4.2.5), encoded by TK49_RS21090 or TK49_RS04380.
- D-Glucose 6-phosphate + UDPglucose → H+ + Alpha,alpha'-Trehalose 6-phosphate + UDP in the cytosol. Alpha,alpha-trehalose-phosphate synthase (UDP-forming) (EC 2.4.1.15), encoded by otsA.
- H2O + Alpha,alpha'-Trehalose 6-phosphate → D-Glucose 6-phosphate + D-Glucose in the cytosol. Trehalose-6-phosphate hydrolase (EC 3.2.1.93), encoded by TK49_RS20060.
- H2O + Alpha,alpha'-Trehalose 6-phosphate → Phosphate + Trehalose in the cytosol. Trehalose-phosphatase (EC 3.1.3.12), encoded by otsA or otsB.
- Trehalose ⇌ Maltose in the cytosol. Maltose trehalose isomerase (EC 5.4.99.16), encoded by treS or TK49_RS20060.
- Maltose + Maltotriose → D-Glucose + Maltotetraose in the cytosol. Amylomaltase (maltotriose) (EC 2.4.1.25), encoded by malQ.
- Maltose + Maltotetraose → D-Glucose + Maltopentaose in the cytosol. Amylomaltase (maltotetraose) (EC 2.4.1.25), encoded by malQ.
- Maltose + Maltopentaose → D-Glucose + Maltohexaose in the cytosol. Amylomaltase (maltopentaose) (EC 2.4.1.25), encoded by malQ.
- Maltose + Maltohexaose → D-Glucose + Maltoheptaose in the cytosol. Amylomaltase (maltohexaose) (EC 2.4.1.25), encoded by malQ.
- H2O + Maltoheptaose → D-Glucose + Maltohexaose in the cytosol. Maltodextrin glucosidase (maltoheptaose) (EC 3.2.1.20), encoded by TK49_RS09645.
- H2O + Maltohexaose → D-Glucose + Maltopentaose in the cytosol. Maltodextrin glucosidase (maltohexaose) (EC 3.2.1.20), encoded by TK49_RS09645.
- H2O + Maltopentaose → D-Glucose + Maltotetraose in the cytosol. Maltodextrin glucosidase (maltopentaose) (EC 3.2.1.74), encoded by TK49_RS09645.
- H2O + Maltotetraose → D-Glucose + Maltotriose in the cytosol. Maltodextrin glucosidase (maltotetraose), encoded by TK49_RS09645.
- H2O + Maltotriose → D-Glucose + Maltose in the cytosol. Maltodextrin glucosidase (maltotriose) (EC 3.2.1.20), encoded by TK49_RS09645.
- Maltotetraose → Maltosyltrehalose in the cytosol. Maltooligosyltrehalose synthase (maltotetraose), encoded by treY.
- H2O + Maltosyltrehalose → Maltose + Trehalose in the cytosol. Maltooligosyltrehalose trehalohydrolase (maltosyltrehalose), encoded by treZ.
- Maltopentaose → Maltotriosyltrehalose in the cytosol. Maltooligosyltrehalose synthase (maltopentaose), encoded by treY.
- H2O + Maltotriosyltrehalose → Maltotriose + Trehalose in the cytosol. Maltooligosyltrehalose trehalohydrolase (maltotriosyltrehalose), encoded by treZ.
- Maltohexaose → Maltotetraosyltrehalose in the cytosol. Maltooligosyltrehalose synthase (maltohexaose), encoded by treY.
- H2O + Maltotetraosyltrehalose → Maltotetraose + Trehalose in the cytosol. Maltooligosyltrehalose trehalohydrolase (maltotetraosyltrehalose), encoded by treZ.
- Maltoheptaose → Maltopentaosyltrehalose in the cytosol. Maltooligosyltrehalose synthase (maltoheptaose), encoded by treY.
- H2O + Maltopentaosyltrehalose → Maltopentaose + Trehalose in the cytosol. Maltooligosyltrehalose trehalohydrolase (maltopentaosyltrehalose), encoded by treZ.
- UDPglucose ⇌ UDPgalactose in the cytosol. UDPglucose 4-epimerase (EC 5.1.3.2), encoded by TK49_RS18485 or galE.
- D-Glucarate → 5-Dehydro-4-deoxy-D-glucarate + H2O in the cytosol. Glucarate dehydratase (EC 4.2.1.40), encoded by gudD.
- 5-Dehydro-4-deoxy-D-glucarate → 2-Hydroxy-3-oxopropanoate + Pyruvate in the cytosol. 5-dehydro-4-deoxyglucarate aldolase (EC 4.1.2.20), no gene assigned.
- Hydroxypyruvate ⇌ 2-Hydroxy-3-oxopropanoate in the cytosol. Hydroxypyruvate isomerase (EC 5.3.1.22), encoded by hyi.
- 2-Hydroxy-3-oxopropanoate + H+ + NADH ⇌ (R)-Glycerate + NAD+ in the cytosol. Tartronate semialdehyde reductase (EC 1.1.1.60), encoded by glxR or ltnD.
- ATP + D-Fructose → ADP + D-Fructose 6-phosphate + H+ in the cytosol. Hexokinase (D-fructose:ATP) (EC 2.7.1.4), encoded by TK49_RS21070 or TK49_RS21470.
- D-Mannose 6-phosphate ⇌ D-Fructose 6-phosphate in the cytosol. Mannose-6-phosphate isomerase (EC 5.3.1.8), encoded by TK49_RS16325.
- H+ + Hydroxypyruvate + NADH → (R)-Glycerate + NAD+ in the cytosol. Hydroxypyruvate reductase (NADH) (EC 1.1.1.81), encoded by TK49_RS01775 or TK49_RS03505 or TK49_RS04345 or TK49_RS08395.
- H+ + Hydroxypyruvate + NADPH → (R)-Glycerate + NADP+ in the cytosol. Hydroxypyruvate reductase (NADPH) (EC 1.1.1.81), encoded by TK49_RS04345 or TK49_RS08395.
- H2O + Lactose → D-Galactose + D-Glucose in the periplasm. B-galactosidase (EC 3.2.1.23), no gene assigned.
- H2O + L-Lactaldehyde + NAD+ → 2 H+ + L-Lactate + NADH in the cytosol. Lactaldehyde dehydrogenase (EC 1.2.1.22), encoded by TK49_RS17085 or TK49_RS07185 or TK49_RS15030.
- H+ + L-Lactaldehyde + NADH ⇌ (S)-Propane-1,2-diol + NAD+ in the cytosol. Lacaldehyde reductase (S-propane-1,2-diol forming) (EC 1.1.1.77), no gene assigned.
- D-Malate + NAD+ → CO2 + NADH + Pyruvate in the cytosol. Malate decarboxylating oxidoreductase (decarboxylating) (EC 1.1.1.83), encoded by TK49_RS12840.
- Succinyl-CoA → (S)-Methylmalonyl-CoA in the cytosol. Methylmalonyl-CoA mutase, encoded by icmF.
- H+ + (S)-Methylmalonyl-CoA → CO2 + Propanoyl-CoA in the cytosol. Methylmalonyl-CoA decarboxylase (EC 4.1.1.9), no gene assigned.
- (R)-Methylmalonyl-CoA ⇌ (S)-Methylmalonyl-CoA in the cytosol. Methylmalonyl-CoA epimerase (EC 5.1.99.1), encoded by TK49_RS11010.
- Succinyl-CoA → (R)-Methylmalonyl-CoA in the cytosol. Methylmalonyl-CoA mutase (EC 5.4.99.2), encoded by TK49_RS00120 or icmF.
- ATP + CoA + Phenylacetic acid → AMP + Phenylacetyl-CoA + Diphosphate in the cytosol. Phenylacetate-CoA ligase (EC 6.2.1.30), encoded by TK49_RS20635 or paaK.
- H+ + NADPH + O2 + Phenylacetyl-CoA → H2O + NADP+ + Ring 1,2-epoxyphenylacetyl-CoA in the cytosol. Ring 1,2-phenylacetyl-CoA epoxidase (NADPH), encoded by paaE and paaD and paaC and paaB and paaA.
- Ring 1,2-epoxyphenylacetyl-CoA ⇌ 2-oxepin-2(3H)-ylideneacetyl-CoA in the cytosol. Ring 1,2-epoxyphenylacetyl-CoA isomerase (oxepin-CoA forming), encoded by paaG.
- 2-oxepin-2(3H)-ylideneacetyl-CoA + 2 H2O + NADP+ → 3-oxo-5,6-dehydrosuberyl-CoA + 2 H+ + NADPH in the cytosol. Oxepin-CoA hydrolase/ 3-oxo-5,6-dehydrosuberyl-CoA semialdehyde dehydrogenase (NADP+), encoded by TK49_RS13735.
- 3-oxo-5,6-dehydrosuberyl-CoA + CoA → 2,3-dehydroadipyl-CoA + Acetyl-CoA in the cytosol. 3-oxo-5,6-dehydrosuberyl-CoA thiolase (EC 2.3.1.223), encoded by paaG and pcaF.
- 2,3-dehydroadipyl-CoA + H2O ⇌ (3S)-3-Hydroxyadipyl-CoA in the cytosol. 2,3-dehydroadipyl-CoA hydratase (EC 4.2.1.17), encoded by TK49_RS20315 or TK49_RS10325.
- (3S)-3-Hydroxyadipyl-CoA + NAD+ ⇌ H+ + NADH + 3-Oxoadipyl-CoA in the cytosol. 3-hydroxyadipyl-CoA dehydrogenase (NAD+) (EC 1.1.1.35), no gene assigned.
- 2-Phosphoglycolate + H2O → Glycolate + Phosphate in the cytosol. Phosphoglycolate phosphatase (EC 3.1.3.18), encoded by TK49_RS18545 or TK49_RS00045 or TK49_RS12915.
- Glycolate + Ubiquinone-8 → Glyoxylate + Ubiquinol-8 in the cytosol. Glycolate oxidase, encoded by (TK49_RS16290 and glcE) or (TK49_RS16290 and glcE and glcF).
- Glycolate + Menaquinone 8 → Glyoxylate + Menaquinol 8 in the cytosol. Glycolate oxidase, encoded by (TK49_RS16290 and glcE) or (TK49_RS16290 and glcE and glcF).
- 2-Demethylmenaquinone 8 + Glycolate → 2-Demethylmenaquinol 8 + Glyoxylate in the cytosol. Glycolate oxidase, encoded by (TK49_RS16290 and glcE) or (TK49_RS16290 and glcE and glcF).
- D-Mannose 1-phosphate ⇌ D-Mannose 6-phosphate in the cytosol. Phosphomannomutase (EC 5.4.2.8), encoded by TK49_RS07525.
- 2-Oxoglutarate + O2 + Taurine → Aminoacetaldehyde + CO2 + H+ + Sulfite + Succinate in the cytosol. Taurine dioxygenase (EC 1.14.11.17), encoded by TK49_RS17740 or TK49_RS08410.
- H2O + Uridine → D-Ribose + Uracil in the cytosol. Uridine hydrolase (EC 3.2.2.3), no gene assigned.
- ATP + D-Ribose → ADP + H+ + Alpha-D-Ribose 5-phosphate in the cytosol. Ribokinase (EC 2.7.1.15), encoded by rbsK.
- D-Xylose ⇌ D-Xylulose in the cytosol. Xylose isomerase (EC 5.3.1.5), no gene assigned.
- ATP + D-Xylulose → ADP + H+ + D-Xylulose 5-phosphate in the cytosol. Xylulokinase (EC 2.7.1.17), encoded by xylB.